Organism: Triticum aestivum
Source: MapMan bin assignment (PLAZA 5.0)

Genes assigned to this bin (53):
LOC123045309, LOC123045949, LOC123053145, LOC123060033, LOC123062455, LOC123071244, LOC123071391, LOC123073570, LOC123079600, LOC123079733, LOC123087275, LOC123088087, LOC123094260, LOC123095696, LOC123099385, LOC123099795, LOC123101926, LOC123104602, LOC123104901, LOC123105460, LOC123110052, LOC123111399, LOC123112868, LOC123119029, LOC123122376,
LOC123123254, LOC123129470, LOC123136945, LOC123138969, LOC123142462, LOC123150013, LOC123150029, LOC123151929, LOC123152015, LOC123153920, LOC123153927, LOC123154781, LOC123157357, LOC123158474, LOC123158494, LOC123159336, LOC123159930, LOC123165182, LOC123165761, LOC123167022, LOC123169682, LOC123180434, LOC123182363, LOC123189059, LOC123189685,
TraesCS2D03G0816900, TraesCS5A03G0416700, TraesCS5D03G0384700

MapMan bin: Solute transport > carrier-mediated transport > MFS superfamily > anion transporter (Fabaceae-N70)
Identifier: 24.2.2.16
Parent bin: Solute transport > carrier-mediated transport > MFS superfamily
